Organism: Eremothecium gossypii ATCC 10895. Proteins placed by automatic annotation (unreviewed entries).

Other members. Genes: AGOS_AGL107W (Q750P9)

Pathway: protein lipoylation via endogenous pathway (protein modification) in Eremothecium gossypii ATCC 10895.
